Organism: Segnochrobactrum spirostomi. Proteins placed by automatic annotation (unreviewed entries).

Sub-pathway: 3,4-dihydroxybenzoate from 3-dehydroquinate
Step 2 of 2: 3-dehydroshikimate dehydratase (EC 4.2.1.118). Genes: F0357_19105 (A0A6A7Y7D0)
  3-dehydroshikimate = 3,4-dihydroxybenzoate + H2O [RHEA:24848]

Pathway: 3,4-dihydroxybenzoate biosynthesis (aromatic compound metabolism) in Segnochrobactrum spirostomi.
